Murein Biosynthesis in Microtetraspora malaysiensis NBRC 100735
Subsystem of EMBL GEMs Microtetraspora malaysiensis NBRC 100735, a genome-scale metabolic model of Microtetraspora malaysiensis NBRC 100735. It holds 10 reactions and 5 genes.
The model file names no subsystems; reactions are grouped by the subsystem or pathway that their identifiers have in BiGG, VMH, KEGG or MetaCyc, so a group may be only a fragment of its pathway.

1. Murein D,D-carboxypeptidase (murein5p3p) (periplasm), EC 3.4.16.4
   H2O + Two linked disacharide pentapeptide and tripeptide murein units (uncrosslinked, middle of chain) -> D-Alanine + Two linked disacharide tetrapeptide and tripeptide murein units (uncrosslinked, middle of chain)  (periplasm)
   Genes: WP_067125522.1 or WP_067134846.1

2. Murein polymerizing transglycosylase
   2 Undecaprenyl-diphospho-N-acetylmuramoyl-(N-acetylglucosamine)-L-ala-D-glu-meso-2,6-diaminopimeloyl-D-ala-D-ala [cytosol] -> 2 H+ [cytosol] + 2 Undecaprenyl diphosphate [cytosol] + Two linked disacharide pentapeptide murein units (uncrosslinked, middle of chain) [periplasm]
   Genes: WP_084258647.1 or WP_084259098.1

3. Murein crosslinking transpeptidase 1A:(A2pm->D-ala) (periplasm)
   Two linked disacharide pentapeptide murein units (uncrosslinked, middle of chain) -> D-Alanine + Two disacharide linked murein units, pentapeptide crosslinked tetrapeptide (A2pm->D-ala) (middle of chain)  (periplasm)
   Genes: WP_067130505.1

4. Murein D,D-carboxypeptidase (murein5px4p) (periplasm), EC 3.4.16.4
   H2O + Two disacharide linked murein units, pentapeptide crosslinked tetrapeptide (A2pm->D-ala) (middle of chain) -> D-Alanine + Two disacharide linked murein units, tetrapeptide corsslinked tetrapeptide (A2pm->D-ala) (middle of chain)  (periplasm)
   Genes: WP_067125522.1 or WP_067134846.1

5. Murein crosslinking transpeptidase 1B:(A2pm->A2pm) (periplasm)
   Two linked disacharide pentapeptide murein units (uncrosslinked, middle of chain) -> D-Alanyl-D-alanine + Two disacharide linked murein units, pentapeptide corsslinked tripeptide (A2pm->A2pm) (middle of chain)  (periplasm)
   Genes: WP_067130505.1

6. Murein D,D-carboxypeptidase (murein5p5p) (periplasm), EC 3.4.16.4
   H2O + Two linked disacharide pentapeptide murein units (uncrosslinked, middle of chain) -> D-Alanine + Two linked disacharide pentapeptide and tetrapeptide murein units (uncrosslinked, middle of chain)  (periplasm)
   Genes: WP_067125522.1 or WP_067134846.1

7. Murein D,D-carboxypeptidase (murein5p4p) (periplasm), EC 3.4.16.4
   H2O + Two linked disacharide pentapeptide and tetrapeptide murein units (uncrosslinked, middle of chain) -> D-Alanine + Two linked disacharide tetrapeptide murein units (uncrosslinked, middle of chain)  (periplasm)
   Genes: WP_067125522.1 or WP_067134846.1

8. Murein polymerizing transglycosylase 2 (three linked units)
   Undecaprenyl-diphospho-N-acetylmuramoyl-(N-acetylglucosamine)-L-ala-D-glu-meso-2,6-diaminopimeloyl-D-ala-D-ala [cytosol] + Two linked disacharide pentapeptide murein units (uncrosslinked, middle of chain) [periplasm] -> H+ [cytosol] + Undecaprenyl diphosphate [cytosol] + Three linked disacharide pentapeptide murein units (uncrosslinked, middle of chain) [periplasm]

9. Murein crosslinking transpeptidase 1A:(A2pm->D-ala) (periplasm)
   Three linked disacharide pentapeptide murein units (uncrosslinked, middle of chain) -> 2 D-Alanine + Three disacharide linked murein units (pentapeptide crosslinked tetrapeptide (A2pm->D-ala) tetrapeptide corsslinked tetrapeptide (A2pm->D-ala)) (middle of chain)  (periplasm)
   Genes: WP_067130505.1

10. Murein D,D-carboxypeptidase (murein5px4px4p) (periplasm), EC 3.4.16.4
   H2O + Three disacharide linked murein units (pentapeptide crosslinked tetrapeptide (A2pm->D-ala) tetrapeptide corsslinked tetrapeptide (A2pm->D-ala)) (middle of chain) -> D-Alanine + Three disacharide linked murein units (tetrapeptide crosslinked tetrapeptide (A2pm->D-ala) & tetrapeptide corsslinked tetrapeptide (A2pm->D-ala)) (middle of chain)  (periplasm)
   Genes: WP_067125522.1 or WP_067134846.1

Genes: WP_067130505.1, WP_067125522.1, WP_067134846.1, WP_084258647.1, WP_084259098.1